# Streptomycin biosynthesis - Sulfuricaulis limicola
KEGG pathway slim00521
Organism: Sulfuricaulis limicola (Prokaryotes > Bacteria > other Gammaproteobacteria > Sulfuricaulis)
The steps and any description are KEGG's general ones. This genome's genes are matched to them by orthology.
Class: Metabolism > Biosynthesis of other secondary metabolites

Streptomycin is an aminocyclitol-aminoglycoside antibiotic produced by Streptomyces griseus. Streptomycin consists of aminocyclitol (streptidine), 6-deoxyhexose (streptose), and N-methyl-L-glucosamine moieties, which are formed by independent biosynthetic pathways. All of the moieties are derived from D-glucose. The streptidine moiety is synthesized via myo-inositol, which is then oxidized at C-1 and transaminated to give scyllo-inosamine. After phosphorylation, the compound is transamidinated by arginine. The same procedure is repeated at the C-3 position. The streptose moiety is made from D-glucose via a dTDP-glucose pathway. The exact biosynthetic route for the N-methyl-L-glucosamine moiety is unknown, though the biosynthetic gene cluster have been proposed.

## dTDP-L-Rha biosynthesis, Glc-1P => dTDP-L-Rha (module M00793, complete in this genome)
1. D-Glucose 1-phosphate => dTDP-glucose. dTTP + D-Glucose 1-phosphate <=> Diphosphate + dTDP-glucose (R02328, EC 2.7.7.24). Catalysed by glucose-1-phosphate thymidylyltransferase: SCL_1617.
2. dTDP-glucose => dTDP-4-oxo-6-deoxy-D-glucose. dTDP-glucose <=> dTDP-4-oxo-6-deoxy-D-glucose + H2O (R06513, EC 4.2.1.46). Catalysed by dTDP-glucose 4,6-dehydratase: SCL_1618.
3. dTDP-4-oxo-6-deoxy-D-glucose <=> dTDP-4-dehydro-beta-L-rhamnose (R06514, EC 5.1.3.13). Catalysed by dTDP-4-dehydrorhamnose 3,5-epimerase: SCL_1616, SCL_1719.
4. dTDP-4-dehydro-beta-L-rhamnose => dTDP-L-rhamnose. dTDP-L-rhamnose + NADP+ <=> dTDP-4-dehydro-beta-L-rhamnose + NADPH + H+ (R02777, EC 1.1.1.133). Catalysed by dTDP-4-dehydrorhamnose reductase: SCL_1615.

## Further reactions
- D-Glucose 1-phosphate <=> D-Glucose 6-phosphate (R08639, EC 5.4.2.2). Catalysed by phosphoglucomutase: SCL_0991; phosphomannomutase / phosphoglucomutase: SCL_0473.
- 1D-myo-Inositol 3-phosphate => myo-Inositol. 1D-myo-Inositol 3-phosphate + H2O <=> myo-Inositol + Orthophosphate (R01187, EC 3.1.3.25). Catalysed by myo-inositol-1(or 4)-monophosphatase: SCL_1690, SCL_2434.
- D-Glucose => D-Glucose 6-phosphate. ATP + D-Glucose <=> ADP + D-Glucose 6-phosphate (R00299, EC 2.7.1.2). Catalysed by glucokinase: SCL_1098.

## Modules complete in this genome
- dTDP-L-Rha biosynthesis, Glc-1P => dTDP-L-Rha (M00793)
